NAD(+) biosynthesis in Kalmanozyma brasiliensis GHG001

Class: Cofactor biosynthesis. Proteins placed by automatic annotation (unreviewed entries).

Sub-pathway: nicotinate D-ribonucleotide from nicotinate
Step 1 of 1: nicotinate phosphoribosyltransferase (EC 6.3.4.21). Genes: PSEUBRA_SCAF11g01237 (V5EFU7)
  5-phospho-alpha-D-ribose 1-diphosphate + nicotinate + ATP + H2O = nicotinate beta-D-ribonucleotide + ADP + phosphate + diphosphate [RHEA:36163]

Sub-pathway: quinolinate from L-kynurenine
Step 1 of 3: kynurenine 3-monooxygenase (EC 1.14.13.9). Genes: BNA4 (PSEUBRA_SCAF22g00038, V5GM97)
  L-kynurenine + NADPH + O2 + H(+) = 3-hydroxy-L-kynurenine + NADP(+) + H2O [RHEA:20545]
Step 2 of 3: kynureninase (EC 3.7.1.3). Genes: BNA5 (PSEUBRA_SCAF15g05741, V5EE09)
  3-hydroxy-L-kynurenine + H2O = 3-hydroxyanthranilate + L-alanine + H(+) [RHEA:25143]
  L-kynurenine + H2O = anthranilate + L-alanine + H(+) [RHEA:16813]
Step 3 of 3: 3-hydroxyanthranilate 3,4-dioxygenase (EC 1.13.11.6). Genes: BNA1 (PSEUBRA_SCAF17g04371, V5EXU1)
  3-hydroxyanthranilate + O2 = (2Z,4Z)-2-amino-3-carboxymuconate 6-semialdehyde [RHEA:17953]

Sub-pathway: nicotinate D-ribonucleotide from quinolinate
Step 1 of 1: nicotinate-nucleotide diphosphorylase (carboxylating) (EC 2.4.2.19). Genes: PSEUBRA_SCAF13g01893 (V5EYR5)
  nicotinate beta-D-ribonucleotide + CO2 + diphosphate = quinolinate + 5-phospho-alpha-D-ribose 1-diphosphate + 2 H(+) [RHEA:12733]

Sub-pathway: deamido-NAD(+) from nicotinate D-ribonucleotide
Step 1 of 1: nicotinate-nucleotide adenylyltransferase (EC 2.7.7.18); nicotinamide-nucleotide adenylyltransferase (EC 2.7.7.1). Genes: PSEUBRA_SCAF8g02036 (V5ES17)
  nicotinate beta-D-ribonucleotide + ATP + H(+) = deamido-NAD(+) + diphosphate [RHEA:22860]
  beta-nicotinamide D-ribonucleotide + ATP + H(+) = diphosphate + NAD(+) [RHEA:21360]

Sub-pathway: NAD(+) from deamido-NAD(+) (L-Gln route)
Step 1 of 1: NAD(+) synthase (glutamine-hydrolyzing) (EC 6.3.5.1). Genes: PSEUBRA_SCAF10g05576 (V5GUL2)
  deamido-NAD(+) + L-glutamine + ATP + H2O = L-glutamate + AMP + diphosphate + NAD(+) + H(+) [RHEA:24384]
